Fatty acid biosynthesis in Neohortaea acidophila

Class: Lipid metabolism. Proteins placed by automatic annotation (unreviewed entries).

Member: very-long-chain (3R)-3-hydroxyacyl-CoA dehydratase (EC 4.2.1.134). Genes: BDY17DRAFT_291412 (A0A6A6Q1X2)
  a very-long-chain (3R)-3-hydroxyacyl-CoA = a very-long-chain (2E)-enoyl-CoA + H2O [RHEA:45812]
